L-arginine degradation via ADI pathway in Arthrobacter yangruifuii

Class: Amino-acid degradation. Proteins placed by automatic annotation (unreviewed entries).

Sub-pathway: carbamoyl phosphate from L-arginine
Step 1 of 2: arginine deiminase (EC 3.5.3.6). Genes: arcA (GD627_11975, A0A5N6MF28)
  L-arginine + H2O = L-citrulline + NH4(+) [RHEA:19597]
